One subsystem of EMBL GEMs Jejuia pallidilutea JCM 19301, a genome-scale metabolic model of Jejuia pallidilutea JCM 19301: 3 reactions and 1 gene.
The model file names no subsystems; reactions are grouped by the subsystem or pathway that their identifiers have in BiGG, VMH, KEGG or MetaCyc, so a group may be only a fragment of its pathway.

1. Benzoate CoA ligase, EC 6.2.1.25
   ATP + CoA + 4 H+ + Benzoate => AMP + Diphosphate + Benzoyl-CoA  (cytosol)

2. Succinyl:benzoate CoA transferase
   4 H+ + Succinyl-CoA + Benzoate <=> Succinate + Benzoyl-CoA  (cytosol)
   Genes: WP_042244863.1

3. Succinyl:4-hydroxybenzoate CoA transferase
   4-Hydroxybenzoate + Succinyl-CoA <=> Succinate + 4 hydroxybenoyl CoA  (cytosol)
   Genes: WP_042244863.1

Subsystem: Aromatic Compound degradation